Dioxin degradation - Brevibacillus humidisoli
KEGG pathway bhui00621
Organism: Brevibacillus humidisoli (Prokaryotes > Bacteria > Bacilli > Brevibacillus)
Derived from the reference map by orthology, which does not show that the pathway is active here.
Class: Metabolism > Xenobiotics biodegradation and metabolism

[Reactions]
- 2-Hydroxy-2,4-pentadienoate => 4-Hydroxy-2-oxopentanoate. 2-Hydroxy-2,4-pentadienoate + H2O <=> 4-Hydroxy-2-oxopentanoate (R02601, EC 4.2.1.80). Catalysed by 2-oxopent-4-enoate/cis-2-oxohex-4-enoate hydratase: LOK74_00600.
- 4-Hydroxy-2-oxopentanoate => Pyruvate + Acetaldehyde. Acetaldehyde + Pyruvate <=> 4-Hydroxy-2-oxopentanoate (R00750, EC 4.1.3.39). Catalysed by 4-hydroxy 2-oxovalerate aldolase: dmpG (LOK74_00610).
- Acetaldehyde => Acetyl-CoA. Acetaldehyde + CoA + NAD+ <=> Acetyl-CoA + NADH + H+ (R00228, EC 1.2.1.10). Catalysed by acetaldehyde dehydrogenase: LOK74_00605.
- gamma-Oxalocrotonate => 2-Hydroxy-2,4-pentadienoate. gamma-Oxalocrotonate <=> 2-Hydroxy-2,4-pentadienoate + CO2 (R02602, EC 4.1.1.77). Catalysed by 2-oxo-3-hexenedioate decarboxylase: LOK74_00615.
